Cysteine biosynthesis in Sebaldella termitidis ATCC 33386

Genome GCF_000024405.1 (Fusobacteriota); 3 of 8 orthologous groups present.

- CysI, Sulfite reductase beta subunit (hemoprotein) (COG0155; EC 1.8.1.2): STERM_RS02400 (WP_012859958.1, 490 aa)
- CysE, Serine acetyltransferase (COG1045; EC 2.3.1.30): STERM_RS00860 (WP_244407206.1, 167 aa), STERM_RS22735 (WP_012862815.1, 180 aa)
- CysK, Cysteine synthase (COG0031; EC 2.5.1.47): STERM_RS00865 (WP_012859654.1, 304 aa), STERM_RS15085 (WP_012862487.1, 304 aa), STERM_RS16180 (WP_012862703.1, 302 aa)
Not found in this genome: CysN (COG2895), MET3 (COG2046), CysC (COG0529), CysH (COG0175), CysJ (COG0369)
